Clusters of the STRING functional association network
Organism: Klebsiella oxytoca

Mostly uncharacterized, incl. Ferritin-like, and BolA-like protein: rsd, trmA, slmA, bfd, bfr, yrbA, sixA, AKL35374.1, smrA_2, AKL36735.1, AKL36736.1, AKL36811.1, AKL38486.1
Mixed, incl. BolA-like protein, and Putative methyltransferase: trmA, slmA, yrbA, sixA, AKL36811.1, AKL38486.1
Mixed, incl. Ferritin-like, and Small MutS-related domain: rsd, bfd, bfr, AKL35374.1, smrA_2
Mixed, incl. Thioredoxin, and Peptidyl-lysine acetylation: glpG, AKL34040.1, pat, AKL35008.1, trxC
cAMP, and Crp-type HTH domain: cyaA, crp_1, crp_1-2, cpdA_1, cpdA
Mixed, incl. Sulfur relay system, and tRNA wobble base modification: AKL33881.1, tusA, fkpA_1, yheO_1, tusD, tusC, tusB, mnmC, AKL35802.1, yedF, yedE, AKL36885.1, nudJ, mnmA, tusE, selU
Mixed, incl. DsrE/DsrF-like family, and Sulfurtransferase TusA: AKL33881.1, tusA, fkpA_1, yheO_1, tusD, tusC, tusB, AKL35802.1, yedF, yedE
DsrE/DsrF-like family, and tRNA wobble position uridine thiolation: fkpA_1, yheO_1, tusD, tusC, tusB
Sulfurtransferase TusA, and DsrE/DsrF-like family: AKL33881.1, tusA, AKL35802.1, yedF, yedE
Mixed, incl. Thiamine biosynthesis protein (ThiI), and tRNA wobble base modification: mnmC, AKL36885.1, nudJ, mnmA, tusE, selU
Mixed, incl. Protein of unknown function (DUF535), and MatE: AKL34716.1, ypeA, yfeZ, AKL35537.1, AKL35684.1, AKL35685.1, AKL35942.1, AKL37374.1, AKL37874.1, sbmA, AKL37876.1, symE
Mixed, incl. MatE, and Protein of unknown function (DUF535): ypeA, yfeZ, AKL35537.1, AKL35684.1, AKL35685.1, AKL37374.1, symE
Mixed, incl. Protein of unknown function (DUF535), and Serine transmembrane transporter activity: AKL34716.1, AKL35942.1, AKL37874.1, sbmA, AKL37876.1
Mixed, incl. Type II protein secretion system complex, and Secretion: AKL33528.1, ppiC_1, ppiC_2, AKL33858.1, AKL34050.1, AKL34051.1, AKL34052.1, AKL34053.1, hofQ, AKL34097.1, lgt, AKL34644.1, AKL34645.1, AKL34646.1, AKL34647.1, recC, AKL34649.1, recB, recD, AKL37786.1, AKL37787.1, ppiD, hupB, AKL38085.1, AKL38086.1, AKL38088.1, AKL38956.1, AKL38089.1, AKL38090.1, pulG, AKL38092.1, gspI, AKL38094.1, AKL38095.1, AKL38096.1, epsM_2, AKL38098.1, AKL38099.1, AKL38146.1, AKL38147.1, AKL38148.1
Mixed, incl. Protein transport across the cell outer membrane, and Exodeoxyribonuclease V complex: AKL34050.1, AKL34051.1, AKL34052.1, AKL34053.1, hofQ, AKL34097.1, lgt, AKL34644.1, AKL34645.1, AKL34646.1, AKL34647.1, recC, AKL34649.1, recB, recD, AKL38086.1, AKL38088.1, AKL38956.1, AKL38089.1, AKL38090.1, pulG, AKL38092.1, gspI, AKL38094.1, AKL38095.1, AKL38096.1, epsM_2, AKL38098.1, AKL38099.1, AKL38146.1, AKL38147.1, AKL38148.1
Mixed, incl. Type II protein secretion system complex, and Type IV pilus assembly: AKL34050.1, AKL34051.1, AKL34052.1, AKL34053.1, hofQ, AKL34097.1, AKL38086.1, AKL38088.1, AKL38956.1, AKL38089.1, AKL38090.1, pulG, AKL38092.1, gspI, AKL38094.1, AKL38095.1, AKL38096.1, epsM_2, AKL38098.1, AKL38099.1, AKL38146.1, AKL38147.1, AKL38148.1
Type II protein secretion system complex, and Type IV leader peptidase family: AKL34097.1, AKL38088.1, AKL38956.1, AKL38089.1, AKL38090.1, pulG, AKL38092.1, gspI, AKL38094.1, AKL38095.1, AKL38096.1, epsM_2, AKL38098.1, AKL38099.1, AKL38146.1, AKL38147.1, AKL38148.1
Type II protein secretion system complex: AKL38088.1, AKL38956.1, pulG, AKL38092.1, gspI, AKL38094.1, AKL38095.1, AKL38096.1, epsM_2, AKL38098.1
Prokaryotic N-terminal methylation motif: pulG, AKL38092.1, gspI, AKL38094.1, AKL38095.1
Carbon utilization, and Type IV pilus assembly: AKL34050.1, AKL34051.1, AKL34052.1, AKL34053.1, hofQ
Exodeoxyribonuclease V complex, and Prokaryotic N-terminal methylation motif: AKL34644.1, AKL34645.1, AKL34646.1, AKL34647.1, recC, AKL34649.1, recB, recD
Mixed, incl. Rotamase, and Nicotinamide riboside transport: AKL33528.1, ppiC_1, ppiC_2, AKL33858.1, AKL37786.1, AKL37787.1, ppiD, hupB
Mixed, incl. Molybdopterin oxidoreductase, and Molybdopterin cofactor metabolic process: dcuB, fdhD, AKL33635.1, AKL33636.1, fdoH, fdoI, fdhE, mobA, AKL33658.1, selA, selB, AKL33905.1, gltB, AKL35770.1, AKL35771.1, AKL35773.1, AKL35774.1, AKL35881.1, dmsD, AKL36092.1, AKL36093.1, AKL36094.1, AKL36449.1, AKL36450.1, fdnH, fdnI, AKL36474.1, AKL36579.1, AKL36580.1, ddhB, AKL36582.1, AKL36583.1, yciH, selD, AKL37237.1, AKL37238.1, serS, AKL37300.1, moeB, moaE, moaD, moaC, moaB, moaA, modC, modB, modA, ybhT, AKL38932.1, ykoD, AKL37517.1, mogA, dcuA_1, AKL38675.1, fdhF_4
Mixed, incl. Molybdopterin oxidoreductase, and Formate oxidation: dcuB, fdhD, AKL33635.1, AKL33636.1, fdoH, fdoI, fdhE, selA, selB, AKL33905.1, gltB, AKL35770.1, AKL35771.1, AKL35773.1, AKL35774.1, dmsD, AKL36092.1, AKL36093.1, AKL36094.1, AKL36449.1, AKL36450.1, fdnH, fdnI, AKL36474.1, AKL36579.1, AKL36580.1, ddhB, AKL36582.1, AKL36583.1, yciH, selD, AKL37237.1, AKL37238.1, serS, AKL37517.1, dcuA_1, AKL38675.1, fdhF_4
Mixed, incl. Formate dehydrogenase (NAD+) activity, and Selenocysteine metabolic process: fdhD, AKL33635.1, AKL33636.1, fdoH, fdoI, fdhE, selA, selB, gltB, AKL35770.1, AKL35771.1, AKL35773.1, AKL35774.1, AKL36449.1, AKL36450.1, fdnH, fdnI, AKL36474.1, yciH, selD, serS, AKL38675.1, fdhF_4
Formate dehydrogenase (NAD+) activity, and Selenocysteine metabolic process: AKL33635.1, AKL33636.1, fdoH, fdoI, fdhE, selA, AKL36449.1, AKL36450.1, fdnH, fdnI, selD, serS
Formate dehydrogenase (cytochrome-c-553) activity, and Formate dehydrogenase N, transmembrane: AKL33635.1, AKL33636.1, fdoH, fdoI, fdhE
Molybdopterin oxidoreductase: fdhD, AKL35770.1, AKL35771.1, AKL36474.1, AKL38675.1, fdhF_4
Anaerobic respiration, and Anaerobic c4-dicarboxylate membrane transporter: dcuB, AKL33905.1, dmsD, AKL36092.1, AKL36093.1, AKL36094.1, AKL36579.1, AKL36580.1, ddhB, AKL36582.1, AKL36583.1, AKL37237.1, AKL37238.1, AKL37517.1, dcuA_1
Dimethyl sulfoxide reductase activity, and Extrinsic component of cytoplasmic side of plasma membrane: dmsD, AKL36092.1, AKL36093.1, AKL36094.1, AKL37237.1, AKL37238.1
Mixed, incl. 4Fe-4S dicluster domain, and Plasma membrane respiratory chain complex I: AKL36579.1, AKL36580.1, ddhB, AKL36582.1, AKL36583.1
DNA topoisomerase type II (double strand cut, ATP-hydrolyzing) activity, and Ribosomal large subunit binding: gyrB, parE, parC, gyrA, ychF, pth
Molybdopterin cofactor metabolic process, and Molybdate ion transport: mobA, AKL33658.1, AKL35881.1, AKL37300.1, moeB, moaE, moaD, moaC, moaB, moaA, modC, modB, modA, ybhT, AKL38932.1, ykoD, mogA
Molybdenum cofactor biosynthesis, and Probable molybdopterin binding domain: AKL37300.1, moaE, moaC, moaB, moaA, mogA
Molybdate ion transport: AKL35881.1, modC, modB, modA, ykoD
Reactive nitrogen species metabolic process, and Winged helix-turn-helix DNA binding: AKL33607.1, nirD, AKL34065.1, AKL34824.1, norV, norR, hmp, yeaR_1-2, nasR, AKL38842.1, cmpB_1, nasD, nasB, nasA, narZ, narH, narJ_1, narI, AKL35861.1, AKL35862.1, AKL35943.1, AKL36175.1, narI-2, narJ_2, narH-2, narZ-2, AKL36437.1, hcp, AKL38244.1, ytfE
Reactive nitrogen species metabolic process, and Response to nitrosative stress: nirD, AKL34065.1, AKL34824.1, norV, norR, hmp, yeaR_1-2, nasR, AKL38842.1, cmpB_1, nasD, nasB, nasA, narZ, narH, narJ_1, narI, AKL36175.1, narI-2, narJ_2, narH-2, narZ-2, AKL36437.1, hcp, ytfE
Nitrate metabolic process, and Nitronate monooxygenase: nirD, AKL34065.1, nasR, AKL38842.1, cmpB_1, nasD, nasB, nasA, narZ, narH, narJ_1, narI, AKL36175.1, narI-2, narJ_2, narH-2, narZ-2, AKL36437.1, hcp
Nitrate metabolic process: nasB, nasA, narZ, narH, narJ_1, narI, AKL36175.1, narI-2, narJ_2, narH-2, narZ-2, AKL36437.1
Nitrate reductase complex, and Chaperone-mediated protein complex assembly: narI-2, narJ_2, narH-2, narZ-2, AKL36437.1
